# Lipid metabolism > fatty acid biosynthesis > citrate shuttle > cytosolic NADP-dependent malic enzyme

Organism: Cenchrus purpureus
Source: MapMan bin assignment (PLAZA 5.0)

Genes assigned to this bin (7):
GWHGAORA031630 GWHGAORA044770 GWHGAORA039152 GWHGAORA031774 GWHGAORA004208 GWHGAORA031804 GWHGAORA044652

Identifier: 5.1.1.4
Parent bin: Lipid metabolism > fatty acid biosynthesis > citrate shuttle
